Biosynthesis of various plant secondary metabolites - Ornithinimicrobium pratense
KEGG pathway serw00999
Organism: Ornithinimicrobium pratense (Prokaryotes > Bacteria > Actinomycetota > Ornithinimicrobium)
Projected from a reference pathway through KEGG orthologs, so not all of it need apply to this organism.
Class: Metabolism > Biosynthesis of other secondary metabolites

## Reactions
  L-Methionine => S-Adenosyl-L-methionine. Orthophosphate + Diphosphate + S-Adenosyl-L-methionine <=> ATP + L-Methionine + H2O (R00177, EC 2.5.1.6). Catalysed by S-adenosylmethionine synthetase: FY030_08710.
  cis-beta-D-Glucosyl-2-hydroxycinnamate => cis-2-Hydroxycinnamate. cis-beta-D-Glucosyl-2-hydroxycinnamate + H2O <=> cis-2-Hydroxycinnamate + D-Glucose (R04998, EC 3.2.1.21). Catalysed by beta-glucosidase: FY030_06850.
